Pathway: RNA polymerase - Turicibacter bilis
KEGG pathway tbb03020
Organism: Turicibacter bilis (Prokaryotes > Bacteria > other Bacillota > Turicibacter)
Genes are placed on KEGG's reference pathway by orthology. The organism may not use every step.
Class: Genetic Information Processing > Transcription

## Genes
* rpoB (J0J69_09560): DNA-directed RNA polymerase subunit beta [K03043; EC 2.7.7.6]
* rpoC (J0J69_09565): DNA-directed RNA polymerase subunit beta' [K03046; EC 2.7.7.6]
* J0J69_09730: DNA-directed RNA polymerase subunit alpha [K03040; EC 2.7.7.6]
* J0J69_04265: DNA-directed RNA polymerase subunit omega [K03060; EC 2.7.7.6]
* rpoE (J0J69_09225): DNA-directed RNA polymerase subunit delta [K03048]
